Organism: Arthrobacter crusticola. Proteins placed by automatic annotation (unreviewed entries).

Sub-pathway: 5-phospho-alpha-D-ribose 1-diphosphate from D-ribose 5-phosphate (route I)
Step 1 of 1: ribose-phosphate diphosphokinase (EC 2.7.6.1). Genes: prs (E2F48_06610, A0A4R5TZU8)
  D-ribose 5-phosphate + ATP = 5-phospho-alpha-D-ribose 1-diphosphate + AMP + H(+) [RHEA:15609]

Pathway: 5-phospho-alpha-D-ribose 1-diphosphate biosynthesis (metabolic intermediate biosynthesis) in Arthrobacter crusticola.
